2583377.4 (emmamglass/ProbioticsAndWomensHealth): Phenylalanine, tyrosine and tryptophan biosynthesis
Organism: Saccharibacillus brassicae
20 reactions and 30 genes.
The model file names no subsystems; reactions are grouped by the subsystem or pathway that their identifiers have in BiGG, VMH, KEGG or MetaCyc, so a group may be only a fragment of its pathway.
Identifiers like svc:STVA_04140 are KEGG genes, often of other species, which seem to stand in for this genome's matching genes.

1. L-Arogenate hydro-lyase (decarboxylating), EC 4.2.1.51, 4.2.1.91
   Pretyrosine + H+ → L-Phenylalanine + H2O + CO2  (cytosol)
   Genes: svc:STVA_04140 or pru:PRU_0284 or saca:FFV09_03935 or alq:C7Y71_000395

2. Shikimate 5-Dehydrogenase, EC 1.1.1.25, 1.1.1.282
   Shikimate + NADP ⇌ 3-Dehydroshikimate + NADPH + H+  (cytosol)
   Genes: msu:MS0133 or puv:PUV_21100 or fpla:A4U99_01790 or saca:FFV09_03390

3. 3-DEHYDROQUINATE-DEHYDRATASE-RXN, EC 4.2.1.10
   5-Dehydroquinate ⇌ H2O + 3-Dehydroshikimate  (cytosol)
   Genes: puv:PUV_21100 or saca:FFV09_15095

4. 3-Dehydroshikimate hydro-lyase, EC 4.2.1.118
   3-Dehydroshikimate → Protocatechuate + H2O  (cytosol)
   Genes: saca:FFV09_02350

5. Dahpsyn-Rxn.N, EC 2.5.1.54, 4.1.2.15
   H2O + Phosphoenolpyruvate + D-Erythrose4-phosphate → DAHP + Phosphate  (cytosol)
   Genes: plut:EI981_18165 or saca:FFV09_17780

6. 3-Dehydroquinate-Synthase-Rxn.D, EC 4.2.3.4
   DAHP → Phosphate + 5-Dehydroquinate  (cytosol)
   Genes: saca:FFV09_00725

7. ATP:shikimate 3-phosphotransferase, EC 2.7.1.71
   ATP + Shikimate ⇌ ADP + H+ + 3-phosphoshikimate  (cytosol)
   Genes: lpar:FAM21731_00738 or saca:FFV09_05300

8. 3-Phosphoshikimate 1-Carboxyvinyltransferase, EC 2.5.1.19
   3-phosphoshikimate + Phosphoenolpyruvate → 5-O--1-Carboxyvinyl-3-phosphoshikimate + Phosphate  (cytosol)
   Genes: saca:FFV09_02110 or elt:FGE20_03965

9. Chorismate Synthase, EC 4.2.3.5
   5-O--1-Carboxyvinyl-3-phosphoshikimate → Phosphate + Chorismate  (cytosol)
   Genes: saca:FFV09_00730

10. ANS, EC 4.1.3.27
   Chorismate + L-Glutamine → Pyruvate + Anthranilate + L-Glutamate + H+  (cytosol)
   Genes: saca:FFV09_22380

11. ANPRT, EC 2.4.2.18
   Anthranilate + PRPP → N-5-phosphoribosyl-anthranilate + PPi + H+  (cytosol)
   Genes: saca:FFV09_12080 or saca:FFV09_00715 or daa:AKL17_1428

12. Pra Isomerase, EC 5.3.1.24
   N-5-phosphoribosyl-anthranilate ⇌ 1-(2-carboxyphenylamino)-1-deoxyribulose 5-phosphate  (cytosol)
   Genes: saca:FFV09_00705

13. 1-(2-Carboxyphenylamino)-1-deoxy-D-ribulose-5-phosphate, EC 4.1.1.48
   1-(2-carboxyphenylamino)-1-deoxyribulose 5-phosphate + H+ → Indoleglycerol phosphate + H2O + CO2  (cytosol)
   Genes: saca:FFV09_00710

14. (1S,2R)-1-C-(Indol-3-Yl)Glycerol 3-Phosphate D-Glyceraldehyde-3-Phosphate-Lyase, EC 4.1.2.8, 4.2.1.20
   Indoleglycerol phosphate ⇌ indol + Glyceraldehyde3-phosphate  (cytosol)
   Genes: saca:FFV09_00695 or saca:FFV09_00700

15. L-Serine hydro-lyase (adding indoleglycerol-phosphate), EC 4.2.1.122, 4.2.1.20
   L-Serine + indol → L-Tryptophan + H2O  (cytosol)
   Genes: saca:FFV09_00695 or saca:FFV09_00700

16. Chorismate Pyruvate-Lyase (Amino-Accepting; Anthranilate-Forming), EC 4.1.3.27
   NH3 + Chorismate → H2O + Pyruvate + H+ + Anthranilate  (cytosol)
   Genes: saca:FFV09_22380

17. Chorismate Mutase, EC 5.4.99.5
   Chorismate → Prephenate  (cytosol)
   Genes: saca:FFV09_00720 or plut:EI981_18165 or saca:FFV09_03950

18. Prephenate Dehydratase, EC 4.2.1.51, 4.2.1.91
   Prephenate + H+ → Phenylpyruvate + H2O + CO2  (cytosol)
   Genes: svc:STVA_04140 or pru:PRU_0284 or saca:FFV09_03935 or alq:C7Y71_000395

19. L-arogenate:2-oxoglutarate aminotransferase, EC 2.6.1.57, 2.6.1.78
   Oxaloacetate + Pretyrosine ⇌ L-Aspartate + Prephenate  (cytosol)
   Genes: mdv:C5Q96_00430

20. Prephenate Dehydrogenase, EC 1.3.1.12
   NAD + Prephenate → NADH + CO2 + p-hydroxyphenylpyruvate  (cytosol)
   Genes: saca:FFV09_00685